1-deoxy-D-xylulose 5-phosphate biosynthesis in Salipiger thiooxidans

Class: Metabolic intermediate biosynthesis. Proteins placed by automatic annotation (unreviewed entries).

Sub-pathway: 1-deoxy-D-xylulose 5-phosphate from D-glyceraldehyde 3-phosphate and pyruvate
Step 1 of 1: 1-deoxy-D-xylulose-5-phosphate synthase (EC 2.2.1.7). Genes: dxs (SAMN04488105_106135, A0A1G7EY65)
  D-glyceraldehyde 3-phosphate + pyruvate + H(+) = 1-deoxy-D-xylulose 5-phosphate + CO2 [RHEA:12605]
